A KEGG organism pathway
Organism: Bacteroides finegoldii (Prokaryotes > Bacteria > Bacteroidota > Bacteroides)
The steps and any description are KEGG's general ones. This genome's genes are matched to them by orthology.
Only part of this genome's gene assignments is listed here.

[Reaction sequence 1]
1. Starch => D-Glucose 1-phosphate. Starch + Orthophosphate <=> Amylose + D-Glucose 1-phosphate (R02111, EC 2.4.1.1). Catalysed by glycogen phosphorylase: BFINE_22550, BFINE_31070.
2. D-Glucose 1-phosphate <=> D-Glucose 6-phosphate (R08639, EC 5.4.2.2). Catalysed by phosphoglucomutase: BFINE_28460.

[Further reactions]
- D-Glucose => D-Glucose 6-phosphate. ATP + D-Glucose <=> ADP + D-Glucose 6-phosphate (R00299, EC 2.7.1.2). Catalysed by glucokinase: BFINE_17310, BFINE_57710.
- alpha,alpha-Trehalose => D-Glucose. alpha,alpha-Trehalose + H2O <=> 2 D-Glucose (R00010, EC 3.2.1.28). Catalysed by alpha,alpha-trehalase: BFINE_01910.
- D-Glucose 6-phosphate <=> D-Fructose 6-phosphate (R00771, EC 5.3.1.9). Catalysed by glucose-6-phosphate isomerase: pgi (BFINE_57930).
- Cellobiose => D-Glucose. Cellobiose + H2O <=> 2 D-Glucose (R00306, EC 3.2.1.21). Catalysed by beta-glucosidase: BFINE_05020, BFINE_07510, BFINE_18660, BFINE_42620.
- Cellodextrin => Cellobiose + D-Glucose. Cellodextrin + (n-2) H2O <=> (n-2) D-Glucose + Cellobiose (R02887, EC 3.2.1.21). Catalysed by beta-glucosidase: BFINE_05020, BFINE_07510, BFINE_18660, BFINE_42620.
- Starch => D-Glucose. Starch + H2O <=> D-Glucose + Starch (R01790, EC 3.2.1.3). Catalysed by glucan 1,4-alpha-glucosidase: BFINE_50800.
- Maltose => D-Glucose. Maltose + H2O <=> 2 D-Glucose (R00028, EC 3.2.1.20). Catalysed by alpha-glucosidase: BFINE_35220, BFINE_46490.
- Dextrin => D-Glucose. Dextrin + H2O <=> D-Glucose + Dextrin (R01791, EC 3.2.1.3). Catalysed by glucan 1,4-alpha-glucosidase: BFINE_50800.
- Sucrose => D-Glucose + D-Fructose. Sucrose + H2O <=> D-Fructose + D-Glucose (R00801, EC 3.2.1.20, 3.2.1.26). Catalysed by alpha-glucosidase: BFINE_35220, BFINE_46490; beta-fructofuranosidase: BFINE_52940.
- D-Fructose => D-Fructose 6-phosphate. ATP + D-Fructose <=> ADP + D-Fructose 6-phosphate (R00760, EC 2.7.1.4). Catalysed by fructokinase: BFINE_07700.
- Sucrose 6-phosphate => D-Fructose + D-Glucose 6-phosphate. Sucrose 6-phosphate + H2O <=> D-Fructose + D-Glucose 6-phosphate (R03921, EC 3.2.1.26). Catalysed by beta-fructofuranosidase: BFINE_52940.
- beta-D-Glucoside => D-Glucose. beta-D-Glucoside + H2O <=> D-Glucose + ROH (R03527, EC 3.2.1.21). Catalysed by beta-glucosidase: BFINE_05020, BFINE_07510, BFINE_18660, BFINE_42620.

The pathway described above: Starch and sucrose metabolism - Bacteroides finegoldii
KEGG pathway bfin00500
Class: Metabolism > Carbohydrate metabolism
